Organism: Wolbachia wRi, genome GCF_000022285.1 (Alphaproteobacteria); 7 of 12 orthologous groups of one pathway present.

- ribA, GTP cyclohydrolase II (COG0807; EC 3.5.4.25): WRI_RS00025 (WP_012673034.1, 360 aa)
  GTP + 4 H2O = 2,5-diamino-6-hydroxy-4-(5-phosphoribosylamino)-pyrimidine + formate + 2 phosphate + 3 H(+)
- RibD1, Diaminohydroxyphosphoribosylaminopyrimidine deaminase (COG0117; EC 3.5.4.26): WRI_RS03260 (WP_007550419.1, 360 aa)
  2,5-diamino-6-hydroxy-4-(5-phosphoribosylamino)-pyrimidine + H2O + H(+) = 5-amino-6-(5-phospho-D-ribosylamino)uracil + NH4(+)
- RibD2, 5-amino-6-(5-phosphoribosylamino)uracil reductase (COG1985; EC 1.1.1.193): WRI_RS03260 (WP_007550419.1, 360 aa)
  5-amino-6-(5-phospho-D-ribitylamino)uracil + NADP(+) = 5-amino-6-(5-phospho-D-ribosylamino)uracil + NADPH + H(+)
- RibB, 3,4-dihydroxy-2-butanone 4-phosphate synthase (COG0108; EC 4.1.99.12): WRI_RS02445 (WP_007549343.1, 214 aa)
  D-ribulose 5-phosphate = (2S)-2-hydroxy-3-oxobutyl phosphate + formate + H(+)
- RibE, 6,7-dimethyl-8-ribityllumazine synthase (COG0054; EC 2.5.1.78): WRI_RS01095 (WP_006279647.1, 142 aa)
  (2S)-2-hydroxy-3-oxobutyl phosphate + 5-amino-6-(D-ribitylamino)uracil = 6,7-dimethyl-8-(1-D-ribityl)lumazine + phosphate + 2 H2O + H(+)
- RibC, Riboflavin synthase (COG0307; EC 2.5.1.9): WRI_RS00615 (WP_012673066.1, 198 aa)
  2 6,7-dimethyl-8-(1-D-ribityl)lumazine + H(+) = 5-amino-6-(D-ribitylamino)uracil + riboflavin
- RibF1, FAD synthase (COG0196; EC 2.7.7.2): WRI_RS03005 (WP_012673207.1, 310 aa)
  FMN + ATP + H(+) = FAD + diphosphate
Not found in this genome: gch3 (COG2429), ArfB (COG1402), RibCA (COG1731), RifK (COG1339), RibL (COG0615)

Pathway or system: Riboflavin/FAD biosynthesis.
